Solute transport > carrier-mediated transport > APC superfamily > AAAP family > proline transporter (ProT)
Magnolia biondii, MapMan bin assignment (PLAZA 5.0)

Identifier: 24.2.3.4.3
Parent bin: Solute transport > carrier-mediated transport > APC superfamily > AAAP family

Genes assigned to this bin (2):
- MBI05_g36622_MAGBIO
- MBI06_g02294_MAGBIO
